Clusters of the STRING functional association network
Organism: Nitratireductor aquibiodomus

Aerobic electron transport chain, and Type 1 protein exporter: A33O_19604; A33O_19599; A33O_19594; A33O_19589; A33O_19584
Helix_turn_helix ASNC type, and Iron ion transmembrane transporter activity: A33O_21406; A33O_01637; A33O_01632; A33O_09001; A33O_16749; A33O_01400; A33O_09424; A33O_09429; A33O_09434; GCA_001696575_02818; A33O_15823; A33O_17039; GCA_001696575_03454; A33O_03378; A33O_03373; A33O_03368
Ribonucleoside monophosphate biosynthetic process, and Pyrimidine metabolism: purN; purM; carB; GCA_001696575_00257; pyrE; gpt; cpdB; A33O_08896; A33O_07700; adk; apt; GCA_001696575_01231; A33O_10688; A33O_12699; purD; guaA; GCA_001696575_01790; pyrC; A33O_22040; A33O_22045; deoA; upp; A33O_21121; pyrF; purK; purE; purH; purA; pyrD; deoB; A33O_08141; rbsK; A33O_08111; A33O_07991; pyrG; pyrB; A33O_00360; A33O_17344; purC; purS; purQ; purL; A33O_17564; psuG; pyrE-2; pyrD-2; A33O_22919; A33O_19189; A33O_05805; purF
AsnC-type HTH domain, and Saccharopine dehydrogenase-like, C-terminal: A33O_21406; A33O_01400; A33O_09424; A33O_09429; A33O_09434; GCA_001696575_02818; A33O_15823; A33O_03378; A33O_03373; A33O_03368
AsnC-type HTH domain, and Amino acid exporter protein, LeuE-type: A33O_21406; A33O_01400; A33O_09424; A33O_09429; A33O_09434
Ribonucleoside monophosphate biosynthetic process, and Pyrimidine biosynthesis: purN; purM; carB; GCA_001696575_00257; pyrE; gpt; A33O_08896; A33O_07700; adk; apt; A33O_12699; purD; guaA; GCA_001696575_01790; pyrC; upp; A33O_21121; pyrF; purK; purE; purH; purA; pyrD; A33O_08111; A33O_07991; pyrG; pyrB; A33O_00360; A33O_17344; purC; purS; purQ; purL; pyrE-2; pyrD-2; A33O_22919; A33O_19189; A33O_05805; purF
Helix_turn_helix ASNC type: A33O_01637; A33O_01632; A33O_09001; A33O_16749; A33O_17039; GCA_001696575_03454
Purine nucleoside monophosphate biosynthetic process, and Purine nucleobase salvage: purN; purM; gpt; A33O_07700; adk; apt; A33O_12699; purD; guaA; GCA_001696575_01790; upp; A33O_21121; purK; purE; purH; purA; A33O_08111; A33O_07991; pyrG; A33O_17344; purC; purS; purQ; purL; A33O_19189; A33O_05805; purF
Mostly uncharacterized, incl. Secretion by the type IV secretion system, and WGR domain: A33O_18984; GCA_001696575_00075; GCA_001696575_00076; A33O_19004; A33O_19009; A33O_19014; GCA_001696575_00080; A33O_19029; A33O_19034; A33O_19039; A33O_18194; A33O_18199; A33O_18204; A33O_18209; A33O_18764; A33O_18769; A33O_18779; A33O_18784; A33O_18789; A33O_18799; A33O_18804; A33O_18809; GCA_001696575_00100; A33O_18824; A33O_18829; GCA_001696575_00103; GCA_001696575_00106; GCA_001696575_00107; A33O_18844; GCA_001696575_00161; GCA_001696575_00162; GCA_001696575_00163; GCA_001696575_00164; GCA_001696575_00165; GCA_001696575_00166; GCA_001696575_00167; GCA_001696575_00168; GCA_001696575_00208; GCA_001696575_01996; GCA_001696575_01997; GCA_001696575_01998; GCA_001696575_01999; GCA_001696575_02000; GCA_001696575_02001; GCA_001696575_02002; A33O_03663; A33O_03658; A33O_03653; A33O_03648; A33O_03643; A33O_03638; A33O_03633; A33O_03628; GCA_001696575_03653; A33O_03533; A33O_03528; A33O_03523; A33O_11962
Mixed, incl. Purine nucleotide salvage, and GMP biosynthetic process: gpt; A33O_07700; adk; apt; A33O_12699; guaA; GCA_001696575_01790; A33O_21121; purA; A33O_08111; pyrG; A33O_19189
Mixed, incl. Secretion by the type IV secretion system, and WGR domain: A33O_18984; GCA_001696575_00075; GCA_001696575_00076; A33O_19004; A33O_19009; A33O_19014; GCA_001696575_00080; A33O_19029; A33O_19034; A33O_19039; A33O_18194; A33O_18199; A33O_18204; A33O_18209; A33O_18764; A33O_18769; A33O_18779; A33O_18784; A33O_18789; A33O_18799; A33O_18804; A33O_18809; GCA_001696575_00100; A33O_18824; A33O_18829; GCA_001696575_00103; GCA_001696575_00106; GCA_001696575_00107; A33O_18844; GCA_001696575_00161; GCA_001696575_00162; GCA_001696575_00163; GCA_001696575_00164; GCA_001696575_00165; GCA_001696575_00166; GCA_001696575_00167; GCA_001696575_00168; GCA_001696575_00208; GCA_001696575_01999; A33O_03663; A33O_03658; A33O_03653; A33O_03648; A33O_03643; A33O_03638; A33O_03633; A33O_03628; GCA_001696575_03653; A33O_03533; A33O_03528; A33O_03523; A33O_11962
Mixed, incl. Secretion by the type IV secretion system, and Conjugal transfer protein: A33O_19004; A33O_19009; A33O_19014; GCA_001696575_00080; A33O_19029; A33O_19034; A33O_19039; A33O_18194; A33O_18199; A33O_18204; A33O_18209; A33O_18764; A33O_18769; A33O_18779; A33O_18784; A33O_18789; A33O_18799; A33O_18804; A33O_18809; GCA_001696575_00161; GCA_001696575_00162; GCA_001696575_00163; GCA_001696575_00164; GCA_001696575_00165; GCA_001696575_00166; GCA_001696575_00167; GCA_001696575_00168; GCA_001696575_01999; A33O_11962
Mixed, incl. Secretion by the type IV secretion system, and Conjugal transfer protein: A33O_19004; A33O_19009; A33O_19014; GCA_001696575_00080; A33O_19029; A33O_19034; A33O_19039; A33O_18194; A33O_18199; A33O_18204; A33O_18209; A33O_18809; GCA_001696575_00161; GCA_001696575_00162; GCA_001696575_00163; GCA_001696575_00164; GCA_001696575_00165; GCA_001696575_00166; GCA_001696575_00167; GCA_001696575_00168
Mixed, incl. Secretion by the type IV secretion system, and VirB8 protein: A33O_19004; A33O_19009; A33O_19014; A33O_19029; A33O_19034; A33O_19039; A33O_18194; A33O_18199; A33O_18204; A33O_18209
Mixed, incl. VirB8 protein, and TrbL/VirB6 plasmid conjugal transfer protein: A33O_19009; A33O_19014; A33O_19029; A33O_19039; A33O_18194
Protein secretion by the type IV secretion system, and Conjugal transfer protein: GCA_001696575_00080; GCA_001696575_00164; GCA_001696575_00165; GCA_001696575_00166; GCA_001696575_00167
GMP biosynthetic process, and AMP metabolic process: adk; guaA; GCA_001696575_01790; purA; pyrG
Mixed, incl. AAA domain, and Peptidase S26: A33O_18764; A33O_18769; A33O_18779; A33O_18784; A33O_18789; A33O_18799
Mixed, incl. RES domain, and Replication protein C: A33O_18984; GCA_001696575_00075; GCA_001696575_00076; GCA_001696575_00208; A33O_03663; A33O_03658; A33O_03653; A33O_03648; A33O_03643; A33O_03638; A33O_03633; A33O_03628; A33O_03533; A33O_03528; A33O_03523
Replication protein C, and RepB plasmid partitioning protein: A33O_18984; GCA_001696575_00075; GCA_001696575_00076; A33O_03638; A33O_03633; A33O_03628
RES domain, and Antitoxin Xre/MbcA/ParS-like, toxin-binding domain: A33O_03648; A33O_03643; A33O_03533; A33O_03528; A33O_03523
Mixed, incl. Negative regulation of growth, and Helix-turn-helix XRE-family like proteins: GCA_001696575_01996; GCA_001696575_01997; GCA_001696575_01998; GCA_001696575_02000; GCA_001696575_02001; GCA_001696575_02002
Mixed, incl. Oxidoreductase, molybdopterin-binding domain superfamily, and This presumed protein contains 3 highly conserved polar groups that could form an active site. These are an arginine, glutamate and serine, hence the RES domain. RES is found widely distributed in bacteria, it has about 150 residues in length.: A33O_04468; A33O_04473; GCA_001696575_01972; GCA_001696575_01973; GCA_001696575_01974; A33O_19144
Mixed, incl. Fic/DOC family, and UvrD/REP helicase N-terminal domain: GCA_001696575_00066; GCA_001696575_00067; GCA_001696575_00068; GCA_001696575_00069; GCA_001696575_00127; GCA_001696575_00128; GCA_001696575_00129; GCA_001696575_01646; GCA_001696575_01977; GCA_001696575_01978; GCA_001696575_01979; GCA_001696575_01980; A33O_13358
Mixed, incl. Protein adenylylation, and UvrD/REP helicase N-terminal domain: GCA_001696575_00127; GCA_001696575_00128; GCA_001696575_00129; GCA_001696575_01646; A33O_13358
Mixed, incl. DNA strand exchange activity, and Transposase activity: GCA_001696575_00018; GCA_001696575_00019; GCA_001696575_00020; GCA_001696575_00070; A33O_18969; A33O_18974; A33O_18979; GCA_001696575_01992; GCA_001696575_01993; GCA_001696575_01995; GCA_001696575_02013; GCA_001696575_02014; GCA_001696575_02015; GCA_001696575_02016; GCA_001696575_02017
Mixed, incl. DNA strand exchange activity, and Transposase activity: GCA_001696575_00018; GCA_001696575_00019; GCA_001696575_00020; A33O_18969; A33O_18974; A33O_18979
Mostly uncharacterized, incl. DNA strand exchange activity: GCA_001696575_00070; GCA_001696575_02013; GCA_001696575_02014; GCA_001696575_02015; GCA_001696575_02016; GCA_001696575_02017
Mixed, incl. Bacterial chemotaxis, and Tripartite ATP-independent periplasmic transporter, DctM component: GCA_001696575_00131; GCA_001696575_00132; GCA_001696575_00133; GCA_001696575_00134; GCA_001696575_00135; GCA_001696575_00136; GCA_001696575_00137; GCA_001696575_00138; GCA_001696575_00139; GCA_001696575_00142; GCA_001696575_00143; GCA_001696575_00144; GCA_001696575_00145; GCA_001696575_00146; GCA_001696575_00147; GCA_001696575_00148; GCA_001696575_00149; GCA_001696575_00171; GCA_001696575_00172; GCA_001696575_00173; GCA_001696575_00174; GCA_001696575_00175; GCA_001696575_00176; GCA_001696575_00177; GCA_001696575_00191; GCA_001696575_00192; GCA_001696575_00821; GCA_001696575_00823; GCA_001696575_01848; GCA_001696575_01849; GCA_001696575_01850; GCA_001696575_01851; GCA_001696575_01852; GCA_001696575_01853; A33O_07375; A33O_07380; A33O_07385; A33O_01994; A33O_01989
Mostly uncharacterized, incl. Rieske [2Fe-2S] domain, and Helix_turn_helix multiple antibiotic resistance protein: GCA_001696575_00131; GCA_001696575_00132; GCA_001696575_00133; GCA_001696575_00134; GCA_001696575_00135; GCA_001696575_00136; GCA_001696575_00137; GCA_001696575_00138; GCA_001696575_00139; GCA_001696575_00142; GCA_001696575_00143; GCA_001696575_00146; GCA_001696575_00147; GCA_001696575_00148; GCA_001696575_00149; GCA_001696575_00171; GCA_001696575_00172; GCA_001696575_00173; GCA_001696575_00174; GCA_001696575_00175; GCA_001696575_00176; GCA_001696575_00177; GCA_001696575_00191; GCA_001696575_00192
Mostly uncharacterized, incl. Rieske [2Fe-2S] domain, and Phosphoglycerate dehydrogenase activity: GCA_001696575_00131; GCA_001696575_00132; GCA_001696575_00134; GCA_001696575_00135; GCA_001696575_00138; GCA_001696575_00139; GCA_001696575_00142; GCA_001696575_00146; GCA_001696575_00147; GCA_001696575_00148; GCA_001696575_00149; GCA_001696575_00171; GCA_001696575_00174; GCA_001696575_00175; GCA_001696575_00176; GCA_001696575_00177; GCA_001696575_00191
Mixed, incl. Rieske [2Fe-2S] domain, and Phosphoglycerate dehydrogenase activity: GCA_001696575_00131; GCA_001696575_00132; GCA_001696575_00134; GCA_001696575_00135; GCA_001696575_00138; GCA_001696575_00139; GCA_001696575_00142; GCA_001696575_00146; GCA_001696575_00147; GCA_001696575_00148; GCA_001696575_00149; GCA_001696575_00191
Mixed, incl. Rieske [2Fe-2S] domain, and Universal stress protein family: GCA_001696575_00131; GCA_001696575_00132; GCA_001696575_00134; GCA_001696575_00138; GCA_001696575_00139; GCA_001696575_00142; GCA_001696575_00191
Mixed, incl. NAD+ binding, and DNA polymerase activity: GCA_001696575_00171; GCA_001696575_00174; GCA_001696575_00175; GCA_001696575_00176; GCA_001696575_00177
Mixed, incl. Bacterial chemotaxis, and TRAP C4-dicarboxylate transport system permease, fused DctM-DctQ: GCA_001696575_00144; GCA_001696575_00145; GCA_001696575_00821; GCA_001696575_00823; GCA_001696575_01848; GCA_001696575_01849; GCA_001696575_01850; GCA_001696575_01851; GCA_001696575_01852; GCA_001696575_01853; A33O_07375; A33O_07380; A33O_07385; A33O_01994; A33O_01989
Mixed, incl. NMT1/THI5 like, and NMT1-like family: GCA_001696575_00144; GCA_001696575_00145; GCA_001696575_00821; GCA_001696575_00823; A33O_01994; A33O_01989
Mixed, incl. Lysine catabolic process, and Universal stress protein family: GCA_001696575_01848; GCA_001696575_01849; GCA_001696575_01850; GCA_001696575_01851; GCA_001696575_01852; GCA_001696575_01853
